Glycerophospholipid metabolism in Kingella kingae ATCC 23330

Class: Membrane lipid metabolism. Proteins placed by automatic annotation (unreviewed entries).

Member: glycerol-3-phosphate dehydrogenase [NAD(P)(+)] (EC 1.1.1.94); glycerol-3-phosphate dehydrogenase (NAD(+)) (EC 1.1.1.8). Genes: gpsA (HMPREF0476_2021, F5S9Y8)
  sn-glycerol 3-phosphate + NAD(+) = dihydroxyacetone phosphate + NADH + H(+) [RHEA:11092]
  sn-glycerol 3-phosphate + NADP(+) = dihydroxyacetone phosphate + NADPH + H(+) [RHEA:11096]
